Organism: Oryza brachyantha
Source: MapMan bin assignment (PLAZA 5.0)

Genes assigned to this bin (1):
- LOC102719805 (protein COFACTOR ASSEMBLY OF COMPLEX C SUBUNIT B CCB2, chloroplastic)

MapMan bin: Photosynthesis > photophosphorylation > cytochrome b6/f complex > assembly > CCB cytochrome b6 maturation system (system IV) > assembly factor (CCB2)
Identifier: 1.1.2.9.1.2
Parent bin: Photosynthesis > photophosphorylation > cytochrome b6/f complex > assembly > CCB cytochrome b6 maturation system (system IV)
